Organism: Xenopus tropicalis

Receptors in cell-cell communication lists:
1. nrxn1: listed by ConnectomeDB2025; inferred from the human pair; PMID 8576240
2. nrxn2: listed by ConnectomeDB2025; inferred from the human pair; PMID 8576240
3. nrxn3: listed by ConnectomeDB2025; inferred from the human pair; PMID 8576240
4. ptprd: listed by ConnectomeDB2025; inferred from the human pair; PMID 33758193

Ligand: nlgn3